One subsystem of Gut microbiome atlas model msp_1838, a genome-scale metabolic model of unclassified Fusobacterium (metagenomic species pangenome msp_1838): 3 reactions.
The model file names no subsystems; reactions are grouped by the subsystem or pathway that their identifiers have in BiGG, VMH, KEGG or MetaCyc, so a group may be only a fragment of its pathway.

1. D-Glucuronolactone:NAD+ oxidoreductase, EC 1.2.1.3
   2 H2O + NAD + Glucurone → NADH + 3 H+ + D-Glucarate  (cytosol)

2. D-galactarate hydro-lyase, EC 4.2.1.42
   D-Mucic acid → H2O + 5-Dehydro-4-deoxy-D-glucarate  (cytosol)

3. rxn07486, EC 2.7.1.69
   L-Ascorbate + H+ + Protein N-pros-phosphohistidine → Protein histidine + L-Ascorbate 6-phosphate  (cytosol)

Subsystem: Ascorbate and aldarate metabolism